A KEGG organism pathway
Organism: Cupriavidus sp. USMAHM13 (Prokaryotes > Bacteria > Betaproteobacteria > Cupriavidus)
Derived from the reference map by orthology, which does not show that the pathway is active here.

Reactions
* Phosphoenolpyruvate <=> 3-Phosphonopyruvate (R00661, EC 5.4.2.9). Catalysed by phosphoenolpyruvate phosphomutase: BKK81_29240.
* Phosphonoacetaldehyde => Acetaldehyde. Phosphonoacetaldehyde + H2O <=> Acetaldehyde + Orthophosphate (R00747, EC 3.11.1.1). Catalysed by phosphonoacetaldehyde hydrolase: BKK81_09290.
* Methylphosphonate => alpha-D-Ribose 1-methylphosphonate 5-triphosphate. ATP + Methylphosphonate <=> alpha-D-Ribose 1-methylphosphonate 5-triphosphate + Adenine (R10185, EC 2.7.8.37). Catalysed by alpha-D-ribose 1-methylphosphonate 5-triphosphate synthase subunit PhnL: BKK81_27740; alpha-D-ribose 1-methylphosphonate 5-triphosphate synthase subunit PhnI: BKK81_27725; alpha-D-ribose 1-methylphosphonate 5-triphosphate synthase subunit PhnH: BKK81_27720; alpha-D-ribose 1-methylphosphonate 5-triphosphate synthase subunit PhnG: BKK81_27715.
* alpha-D-Ribose 1-methylphosphonate 5-triphosphate => alpha-D-Ribose 1-methylphosphonate 5-phosphate. alpha-D-Ribose 1-methylphosphonate 5-triphosphate + H2O <=> alpha-D-Ribose 1-methylphosphonate 5-phosphate + Diphosphate (R10186, EC 3.6.1.63). Catalysed by alpha-D-ribose 1-methylphosphonate 5-triphosphate diphosphatase: BKK81_27705, BKK81_27745.
* alpha-D-Ribose 1-methylphosphonate 5-phosphate => Methane + alpha-D-Ribose 1,2-cyclic phosphate 5-phosphate. alpha-D-Ribose 1-methylphosphonate 5-phosphate + S-Adenosyl-L-methionine + Reduced acceptor <=> alpha-D-Ribose 1,2-cyclic phosphate 5-phosphate + Methane + L-Methionine + 5'-Deoxyadenosine + Acceptor (R10204, EC 4.7.1.1). Catalysed by alpha-D-ribose 1-methylphosphonate 5-phosphate C-P lyase: BKK81_27730.

The pathway described above: Phosphonate and phosphinate metabolism - Cupriavidus sp. USMAHM13
KEGG pathway ccup00440
Class: Metabolism > Metabolism of other amino acids
